Organism: Asparagus officinalis
Source: MapMan bin assignment (PLAZA 5.0)

Genes assigned to this bin (1):
- evm.TU.AsparagusV1_04.1450.V1.1

MapMan bin: Nutrient uptake > sulfur assimilation > sulfite detoxification > sulfite oxidase
Identifier: 25.2.2.1
Parent bin: Nutrient uptake > sulfur assimilation > sulfite detoxification
